A KEGG organism pathway
Organism: Campylobacter vulpis (Prokaryotes > Bacteria > Campylobacterota > Campylobacter)
Derived from the reference map by orthology, which does not show that the pathway is active here.
Only part of this genome's gene assignments is listed here.

[Genes]
flgA (CVULP_0388): flagellar basal body P-ring formation protein FlgA [K02386]
flgB (CVULP_0893): flagellar basal-body rod protein FlgB [K02387]
flgC (CVULP_0892): flagellar basal-body rod protein FlgC [K02388]
flgD (CVULP_0115): flagellar basal-body rod modification protein FlgD [K02389]
flgE (CVULP_0114): flagellar hook protein FlgE [K02390]
flgE2 (CVULP_1664): flagellar hook protein FlgE [K02390]
flgF (CVULP_1430): flagellar basal-body rod protein FlgF [K02391]
flgG (CVULP_1429): flagellar basal-body rod protein FlgG [K02392]
flgH (CVULP_0749): flagellar L-ring protein FlgH [K02393]
flgI (CVULP_1517): flagellar P-ring protein FlgI [K02394]
flgK (CVULP_1513): flagellar hook-associated protein 1 [K02396]
flgL (CVULP_0987): flagellar hook-associated protein 3 FlgL [K02397]
flhA (CVULP_0796): flagellar biosynthesis protein FlhA [K02400]
flhB (CVULP_0550): flagellar biosynthesis protein FlhB [K02401]
fliA (CVULP_1032): RNA polymerase sigma factor FliA [K02405]
flaB (CVULP_0152): flagellin [K02406]
flaA (CVULP_0212): flagellin [K02406]
flaC (CVULP_1018): flagellin [K02406]
fliD (CVULP_1221): flagellar hook-associated protein 2 [K02407]
fliE (CVULP_0891): flagellar hook-basal body complex protein FliE [K02408]
fliF (CVULP_0533): flagellar M-ring protein FliF [K02409]
fliG (CVULP_0534): flagellar motor switch protein FliG [K02410]
fliH (CVULP_0535): flagellar assembly protein FliH [K02411]
fliI (CVULP_1496): flagellum-specific ATP synthase [K02412; EC 7.4.2.8]
fliKII (CVULP_0116): flagellar hook-length control protein FliK [K02414]
fliL (CVULP_1547): flagellar protein FliL [K02415]
fliM (CVULP_1031): flagellar motor switch protein FliM [K02416]
fliN (CVULP_0961): flagellar motor switch protein FliN [K02417]
fliY (CVULP_1030): flagellar motor switch protein FliN [K02417]
fliP (CVULP_0880): flagellar biosynthesis protein FliP [K02419]
fliQ (CVULP_1591): flagellar biosynthesis protein FliQ [K02420]
fliR (CVULP_0426): flagellar biosynthesis protein FliR [K02421]
fliS (CVULP_1222): flagellar secretion chaperone FliS [K02422]
motA (CVULP_0402): chemotaxis protein MotA [K02556]
motB (CVULP_0401): chemotaxis protein MotB [K02557]
rpoD (CVULP_0399): RNA polymerase primary sigma factor [K03086]
rpoN (CVULP_0750): RNA polymerase sigma-54 factor [K03092]
flgP (CVULP_0480): outer membrane protein FlgP [K09860]
flgQ (CVULP_0481): flagellar motility protein FlgQ [K24346]

The pathway described above: Flagellar assembly - Campylobacter vulpis
KEGG pathway cvu02040
Class: Cellular Processes > Cell motility
